One subsystem of 1944636.3 (emmamglass/ProbioticsAndWomensHealth), a genome-scale metabolic model of Parabacteroides provencensis: 9 reactions and 15 genes.
The model file names no subsystems; reactions are grouped by the subsystem or pathway that their identifiers have in BiGG, VMH, KEGG or MetaCyc, so a group may be only a fragment of its pathway.
Identifiers like pdi:BDI_2117 are KEGG genes, often of other species, which seem to stand in for this genome's matching genes.

1. 5-fluorouridine:phosphate alpha-D-ribosyltransferase, EC 2.4.2.3
   Ribose 1-phosphate + 5-FU -> 5-Fluorouridine + Phosphate  (cytosol)
   Genes: pdi:BDI_2117

2. ATP:5-fluorouridine 5'-phosphotransferase, EC 2.7.1.48
   ATP + 5-Fluorouridine <-> 5-Fluorouridine monophosphate + ADP + H+  (cytosol)
   Genes: bcac:CGC64_09795 or parc:CI960_22030

3. alpha-fluoro-beta-ureidopropionic acid amidohydrolase, EC 3.5.1.6
   2-Fluoro-3-ureidopropionic acid + H2O + 2 H+ -> alpha-Fluoro-beta-alanine + CO2 + NH3  (cytosol)
   Genes: cio:CEQ15_06385

4. 6-Methylthiopurine 5'-Monophosphate Ribonucleotide:Diphosphate Phospho-D-Ribosyltransferase, EC 2.4.2.8
   6-Methylmercaptopurine + PRPP <-> 6-Methylthioinosine-5'-monophosphate + PPi + H+  (cytosol)
   Genes: parc:CI960_14595 or paeu:BN889_05176

5. 6-Thioinosine 5'-Monophosphate:Diphosphate Phospho-D-Ribosyltransferase, EC 2.4.2.8
   Mercaptopurine + PRPP <-> 6-Thioinosine 5'-monophosphate + PPi + H+  (cytosol)
   Genes: parc:CI960_14595 or paeu:BN889_05176

6. 6-thioinosine 5'-monophosphate:NAD+ oxidoreductase, EC 1.1.1.205
   6-Thioinosine 5'-monophosphate + H2O + NAD <-> 6-Thioxanthine 5'-monophosphate + NADH + H+  (cytosol)
   Genes: pdi:BDI_0090 or hbo:Hbor_19570 or tha:TAM4_493 or mpl:Mpal_2060 or mka:MK1600 or pdi:BDI_2393

7. 6-Thioxanthine 5'-Monophosphate:L-Glutamine Amido-Ligase (Amp-Forming), EC 6.3.5.2
   H2O + ATP + L-Glutamine + 6-Thioxanthine 5'-monophosphate <-> 6-Thioguanosine monophosphate + PPi + AMP + L-Glutamate + 3 H+  (cytosol)
   Genes: pdi:BDI_1829 or pdi:BDI_1828

8. 6-Thioguanosine Monophosphate:Diphosphate Phospho-D-Ribosyltransferase, EC 2.4.2.8
   Thioguanine + PRPP <-> PPi + H+ + 6-Thioguanosine monophosphate  (cytosol)
   Genes: parc:CI960_14595 or paeu:BN889_05176

9. 5'-deoxy-5-fluorocytidine aminohydrolase, EC 3.5.4.5
   5'-Deoxy-5-fluorocytidine + H2O + H+ <-> Doxifluridine + NH3  (cytosol)
   Genes: pdi:BDI_2098

Genes: pdi:BDI_0090, hbo:Hbor_19570, tha:TAM4_493, mpl:Mpal_2060, mka:MK1600, pdi:BDI_2393, pdi:BDI_2117, pdi:BDI_1829, pdi:BDI_1828, cio:CEQ15_06385, parc:CI960_14595, paeu:BN889_05176, bcac:CGC64_09795, parc:CI960_22030, pdi:BDI_2098

Subsystem: Drug metabolism - other enzymes